MapMan bin: Coenzyme metabolism > FMN/FAD biosynthesis > riboflavin synthase (RibC)
Species: Gossypium hirsutum
Database: MapMan bin assignment (PLAZA 5.0)
Identifier: 7.10.8
Parent bin: Coenzyme metabolism > FMN/FAD biosynthesis

Genes assigned to this bin (2):
- Gohir.A09G128300
- Gohir.D09G124300
